Cobalamin transport and metabolism - Acropora digitifera (stony coral)
KEGG pathway adf04980
Organism: Acropora digitifera (stony coral) (Eukaryotes > Animals > other Eumetazoa > Cnidarians)
Derived from the reference map by orthology, which does not show that the pathway is active here.
Class: Organismal Systems > Digestive system

Interactions and regulation (reference wiring, genes placed by orthology)
* 107348144 [ZNF143_76]/107350150 [ZNF143_76] binds 107355158 [HCFC1].
* 107348144 [ZNF143_76]/107350150 [ZNF143_76] is linked to 107332966 [THAP11]/107339783 [THAP11] (relation type not given).
* 107355158 [HCFC1] induces expression of 107347741 [MMACHC].
* 107342759 [MMAB] activates Cob(II)alamin by binding.
* Cobamide coenzyme activates 107357117 [MUT].
* Cobamide coenzyme binds 107342530 [MMAA].
* 107342530 [MMAA] binds 107357117 [MUT].
* Hydroxocobalamin/Cyanocobalamin/Methylcobalamin activates 107347741 [MMACHC] by binding.
* [Methionine synthase]-cob(II)alamin activates 107342874 [MTRR] by binding.

Genes
* 107337131: probable lysosomal cobalamin transporter [K14617]
* 107348746: ATP-binding cassette sub-family D member 4-like [K05678; EC 7.6.2.8]
* 107347741: methylmalonic aciduria and homocystinuria type C protein homolog [K14618; EC 1.16.1.6, 2.5.1.151]
* 107342759: cob(I)yrinic acid a,c-diamide adenosyltransferase, mitochondrial-like [K00798; EC 2.5.1.17]
* 107342530: methylmalonic aciduria type A protein, mitochondrial-like [K07588; EC 3.6.5.-]
* 107357117: methylmalonyl-CoA mutase, mitochondrial-like [K01847; EC 5.4.99.2]
* 107342874: methionine synthase reductase-like [K00597; EC 1.16.1.8]
* 107337564: methionine synthase-like [K00548; EC 2.1.1.13]
* 107348144: zinc finger protein 143-like [K20828]
* 107350150: zinc finger protein 143-like [K20828]
* 107355158: host cell factor 2-like [K14966]
* 107332966: uncharacterized LOC107332966 [K23211]
* 107339783: THAP domain-containing protein 11-like [K23211]
